Fructose and mannose metabolism in Saccharomyces cerevisiae S288C
Subsystem of mitoYeastGEM (mitoYeast-GEM), a genome-scale metabolic model of Saccharomyces cerevisiae S288C. It holds 18 reactions and 20 genes.

reaction | equation | compartment | EC | gene rule | PMID
r_0322: D-fructose 1-phosphate D-glyceraldehyde-3-phosphate-lyase | D-fructose 1-phosphate <-> D-glyceraldehyde + dihydroxyacetone phosphate | cytoplasm | 4.1.2.13 | FBA1 [YKL060C] | -
r_0450: fructose-bisphosphate aldolase | D-fructose 1,6-bisphosphate <-> dihydroxyacetone phosphate + glyceraldehyde 3-phosphate | cytoplasm | 4.1.2.13 | FBA1 [YKL060C] | -
r_0990: sedoheptulose 1,7-bisphosphate D-glyceraldehyde-3-phosphate-lyase | sedoheptulose 1,7-bisphosphate <-> D-erythrose 4-phosphate + dihydroxyacetone phosphate | cytoplasm | 4.1.2.13 | FBA1 [YKL060C] | -
r_1054: triose-phosphate isomerase | dihydroxyacetone phosphate <-> glyceraldehyde 3-phosphate | cytoplasm | 5.3.1.1 | TPI1 [YDR050C] | -
r_0323: D-sorbitol dehydrogenase (D-fructose producing) | D-glucitol + NAD -> D-fructose + H+ + NADH | cytoplasm | 1.1.1.14 | SOR2 [YDL246C] or SOR1 [YJR159W] | -
r_0533: hexokinase (D-fructose:ATP) | ATP + D-fructose -> ADP + D-fructose 6-phosphate + H+ | cytoplasm | 2.7.1.1 | NGK1 [YLR446W] or HXK1 [YFR053C] or HXK2 [YGL253W] | -
r_0090: 6-phosphofructo-2-kinase | ATP + D-fructose 6-phosphate -> ADP + beta-D-fructose 2,6-bisphosphate + H+ | cytoplasm | 2.7.1.105 | PFK26 [YIL107C] or PFK27 [YOL136C] | -
r_0448: fructose-2,6-bisphosphate 2-phosphatase | beta-D-fructose 2,6-bisphosphate + H2O -> D-fructose 6-phosphate + phosphate | cytoplasm | 3.1.3.46 | YLR345W or FBP26 [YJL155C] | -
r_0723: mannose-6-phosphate isomerase | D-mannose 6-phosphate <-> D-fructose 6-phosphate | cytoplasm | 5.3.1.8 | PMI40 [YER003C] | -
r_0886: phosphofructokinase | ATP + D-fructose 6-phosphate -> ADP + D-fructose 1,6-bisphosphate + H+ | cytoplasm | 2.7.1.11 | PFK2 [YMR205C] or (PFK1 [YGR240C] and PFK2 [YMR205C]) | -
r_0449: fructose-bisphosphatase | D-fructose 1,6-bisphosphate + H2O -> D-fructose 6-phosphate + phosphate | cytoplasm | 3.1.3.11 | FBP1 [YLR377C] | -
r_0354: dihydroxyacetone kinase | ATP + glycerone -> ADP + dihydroxyacetone phosphate + H+ | cytoplasm | 2.7.1.28, 2.7.1.29 | DAK2 [YFL053W] or DAK1 [YML070W] | -
r_0534: hexokinase (D-glucose:ATP) | ATP + D-glucose -> ADP + D-glucose 6-phosphate + H+ | cytoplasm | 2.7.1.1, 2.7.1.2 | NGK1 [YLR446W] or GLK1 [YCL040W] or HXK1 [YFR053C] or HXK2 [YGL253W] | -
r_0535: hexokinase (D-mannose:ATP) | ATP + D-mannose -> ADP + D-mannose 6-phosphate + H+ | cytoplasm | 2.7.1.1 | NGK1 [YLR446W] or HXK1 [YFR053C] or HXK2 [YGL253W] | -
r_0902: phosphomannomutase | D-mannose 1-phosphate <-> D-mannose 6-phosphate | cytoplasm | 5.4.2.8 | SEC53 [YFL045C] | -
r_0691: L-sorbitol dehydrogenase (L-sorbose-producing) | L-glucitol + NAD -> H+ + L-sorbose + NADH | cytoplasm | 1.1.1.14 | SOR1 [YJR159W] | -
r_0722: mannose-1-phosphate guanylyltransferase | D-mannose 1-phosphate + GTP + H+ -> diphosphate + GDP-alpha-D-mannose | cytoplasm | 2.7.7.13 | PSA1 [YDL055C] | -
r_0887: phosphofructokinase (s7p) | ATP + sedoheptulose 7-phosphate -> ADP + H+ + sedoheptulose 1,7-bisphosphate | cytoplasm | 2.7.1.11 | PFK2 [YMR205C] or (PFK1 [YGR240C] and PFK2 [YMR205C]) | -

Genes: PFK26, PFK27, FBA1, SOR2, SOR1, DAK2, DAK1, YLR345W, FBP26, FBP1, NGK1, HXK1, HXK2, GLK1, PSA1, PMI40, PFK2, PFK1, SEC53, TPI1